Mycolic acid biosynthesis - Streptomyces secundicynarae
KEGG pathway ssec00074
Organism: Streptomyces secundicynarae (Prokaryotes > Bacteria > Actinomycetota > Streptomyces)
Genes are placed on KEGG's reference pathway by orthology. The organism may not use every step.
Only part of this genome's gene assignments is listed here.
Class: Metabolism > Lipid metabolism

Reactions
Long-chain trans-2-enoyl-[acyl-carrier protein] => Long-chain acyl-[acyl-carrier protein]. Long-chain acyl-[acyl-carrier protein] + NAD+ <=> Long-chain trans-2-enoyl-[acyl-carrier protein] + NADH + H+ (R13261, EC 1.3.1.118). Catalysed by meromycolic acid enoyl-[acyl-carrier protein] reductase: fabI (ABZO29_34780).
Very-long-chain trans-2-enoyl-[acyl-carrier protein] => Very-long-chain acyl-[acyl-carrier protein]. Very-long-chain acyl-[acyl-carrier protein] + NAD+ <=> Very-long-chain trans-2-enoyl-[acyl-carrier protein] + NADH + H+ (R13265, EC 1.3.1.118). Catalysed by meromycolic acid enoyl-[acyl-carrier protein] reductase: fabI.
Ultra-long-chain mono-unsaturated trans-2-enoyl-[acyl-carrier protein] => Ultra-long-chain mono-unsaturated acyl-[acyl-carrier protein]. Ultra-long-chain mono-unsaturated acyl-[acyl-carrier protein] + NAD+ <=> Ultra-long-chain mono-unsaturated trans-2-enoyl-[acyl-carrier protein] + NADH + H+ (R13269, EC 1.3.1.118). Catalysed by meromycolic acid enoyl-[acyl-carrier protein] reductase: fabI.
Ultra-long-chain di-unsaturated trans-2-enoyl-[acyl-carrier protein] => Ultra-long-chain di-unsaturated acyl-[acyl-carrier protein]. Ultra-long-chain di-unsaturated acyl-[acyl-carrier protein] + NAD+ <=> Ultra-long-chain di-unsaturated trans-2-enoyl-[acyl-carrier protein] + NADH + H+ (R13273, EC 1.3.1.118). Catalysed by meromycolic acid enoyl-[acyl-carrier protein] reductase: fabI.
Apo-[acyl-carrier protein] => Acyl-carrier protein. CoA + Apo-[acyl-carrier protein] <=> Adenosine 3',5'-bisphosphate + Acyl-carrier protein (R01625, EC 2.7.8.7). Catalysed by holo-[acyl-carrier protein] synthase: ABZO29_18535.
